Organism: Actinopolyspora mzabensis. Proteins placed by automatic annotation (unreviewed entries).

Sub-pathway: 2-amino-4-hydroxy-6-hydroxymethyl-7,8-dihydropteridine diphosphate from 7,8-dihydroneopterin triphosphate
Step 3 of 4: dihydroneopterin aldolase (EC 4.1.2.25). Genes: SAMN04487820_106332 (A0A1G9AZ06)
  7,8-dihydroneopterin = 6-hydroxymethyl-7,8-dihydropterin + glycolaldehyde [RHEA:10540]
Step 4 of 4: 2-amino-4-hydroxy-6-hydroxymethyldihydropteridine diphosphokinase (EC 2.7.6.3). Genes: SAMN04487820_106333 (A0A1G9AZ32)
  6-hydroxymethyl-7,8-dihydropterin + ATP = (7,8-dihydropterin-6-yl)methyl diphosphate + AMP + H(+) [RHEA:11412]

Sub-pathway: 7,8-dihydrofolate from 2-amino-4-hydroxy-6-hydroxymethyl-7,8-dihydropteridine diphosphate and 4-aminobenzoate
Step 1 of 2: dihydropteroate synthase (EC 2.5.1.15). Genes: SAMN04487820_106331 (A0A1G9AYU6)
  (7,8-dihydropterin-6-yl)methyl diphosphate + 4-aminobenzoate = 7,8-dihydropteroate + diphosphate [RHEA:19949]

Not placed at a step:
Other members. Genes: SAMN04487820_11287 (A0A1G9EJE3)

Pathway: tetrahydrofolate biosynthesis (cofactor biosynthesis) in Actinopolyspora mzabensis.
